# Nitrotoluene degradation - Pseudoalteromonas maricaloris DSM 15914
KEGG pathway pmaz00633
Organism: Pseudoalteromonas maricaloris DSM 15914 (Prokaryotes > Bacteria > other Gammaproteobacteria > Pseudoalteromonas)
Projected from a reference pathway through KEGG orthologs, so not all of it need apply to this organism.
Class: Metabolism > Xenobiotics biodegradation and metabolism

Reactions
  Trinitrotoluene => 4-Hydroxylamino-2,6-dinitrotoluene. Trinitrotoluene + 2 NADPH + 2 H+ <=> 4-Hydroxylamino-2,6-dinitrotoluene + 2 NADP+ + H2O (R08014, EC 1.-.-.-). Catalysed by nitroreductase / dihydropteridine reductase: nfsB (R5H13_13445); N-ethylmaleimide reductase: R5H13_05625, R5H13_11495, R5H13_20960.
  Trinitrotoluene => 4-Hydroxylamino-2,6-dinitrotoluene. Trinitrotoluene + 2 NADH + 2 H+ <=> 4-Hydroxylamino-2,6-dinitrotoluene + 2 NAD+ + H2O (R08017, EC 1.-.-.-). Catalysed by nitroreductase / dihydropteridine reductase: nfsB; N-ethylmaleimide reductase: R5H13_05625, R5H13_11495, R5H13_20960.
  Trinitrotoluene => 2-Hydroxylamino-4,6-dinitrotoluene. Trinitrotoluene + 2 NADH + 2 H+ <=> 2-Hydroxylamino-4,6-dinitrotoluene + 2 NAD+ + H2O (R08042, EC 1.-.-.-). Catalysed by nitroreductase / dihydropteridine reductase: nfsB; N-ethylmaleimide reductase: R5H13_05625, R5H13_11495, R5H13_20960.
